A KEGG organism pathway
Organism: Saimiri boliviensis boliviensis (Bolivian squirrel monkey) (Eukaryotes > Animals > Mammals > Primates)
Genes are placed on KEGG's reference pathway by orthology. The organism may not use every step.

[Interactions and regulation (reference wiring, genes placed by orthology)]
EGFR activates SHC1/101047748 [SHC1].
SHC1/101047748 [SHC1] activates SOS1/SOS2.
SOS1/SOS2 activates KRAS.
KRAS activates BRAF.
BRAF binds YWHAQ group (YWHAQ, YWHAB, YWHAZ, 101035668 [YWHAB_Q_Z]).
BRAF phosphorylates MAP2K1.
MAP2K1 phosphorylates MAPK3/MAPK1.
MAPK3/MAPK1 inhibits CIC, TLE6 group (TLE6, TLE2, TLE3, TLE1, 101042123 [GRO], 101045643 [GRO]) and ETV6/ETV7 by phosphorylation.
MAPK3/MAPK1 phosphorylates ETS1.
ETS1 induces expression of PROX1.
TLE6 group represses expression of NR2E1.
CIC represses expression of NR2E1.
ETV6/ETV7 represses expression of PROX1.
RASA1 inhibits KRAS.
ROS1 activates GRB2 and PTPN11/101033019 [PTPN11].
GRB2 activates SOS1/SOS2.
PTPN11/101033019 [PTPN11] activates GRB2.
SPRY2 inhibits GRB2.
SPRY2 activates RASA3.
RASA3 inhibits KRAS.
PPP2CA/PPP2CB dephosphorylates KSR2 and BRAF.
KSR2 binds YWHAQ group.
CNKSR2 activates BRAF.
CNKSR2 binds SAMD12/SAMD10.
IPO7 activates MAPK3/MAPK1.
XPO1 inhibits ETV6/ETV7.
SIAH1 binds TBL1X/TBL1XR1.
SIAH1 activates UBE2D3 group (UBE2D3, UBE2D2, UBE2D1, UBE2D4).
FRK phosphorylates DOK2.
SRC phosphorylates DOK2.
TEC phosphorylates DOK2.
RREB1 inhibits JUN.
JUN induces expression of BMP4, PFN2 group (PFN2, PFN1, PFN4, PFN3) and DUSP10.
DUSP10 inhibits MAPK9/MAPK8/MAPK10 by dephosphorylation.
MAPK9/MAPK8/MAPK10 phosphorylates JUN.
MAPK9/MAPK8/MAPK10 inhibits ETV6/ETV7 by phosphorylation.
ETV6/ETV7 represses expression of BMP4, PFN2 group and DUSP10.
RAC1 activates TNIK and MAP3K9.
TNIK phosphorylates MAP3K9 and MAP3K7.
TNIK binds TRAF6.
TRAF6 binds MAP3K7.
MAP3K7 phosphorylates MAP2K7 and MAP2K4.
MAP2K4 phosphorylates MAPK9/MAPK8/MAPK10.
MAP2K7 phosphorylates MAPK9/MAPK8/MAPK10.
MAP3K9 phosphorylates MAP2K7.
PPM1B inhibits MAP3K9 and MAP3K7 by dephosphorylation.
STRN4/STRN3/STRN binds MAPK9/MAPK8/MAPK10, MAP2K7 and JUN.
CYLD activates TRAF6.
TAB2 binds TRAF6 and MAP3K7.
MAP3K4 phosphorylates MAP2K3.
MAP2K3 phosphorylates MAPK14 group (MAPK14, MAPK12, MAPK13, MAPK11).
MAPK14 group phosphorylates ATF2 and MEF2A.
MAPK14 group indirectly induces expression of TBX2.
ATF2 induces expression of DUOX1/DUOX2.
MEF2A induces expression of SOD2.
MAP3K5 phosphorylates MAP2K3.
MAP3K7 phosphorylates MAP2K3.
MAP3K9 phosphorylates MAP2K3.
BMP4 activates BMPR1B.
BMPR1B acts indirectly on MAPK14 group.

[Genes]
ETS1 (101036161): protein C-ets-1 [K02678]
SOS1 (101036943): son of sevenless homolog 1 [K03099]
SOS2 (101046427): son of sevenless homolog 2 [K03099]
TRAF6 (101033308): TNF receptor-associated factor 6 isoform X1 [K03175; EC 2.3.2.27]
ETV6 (101034650): transcription factor ETV6 [K03211]
ETV7 (101038400): transcription factor ETV7 isoform X1 [K03211]
RASA1 (101032122): ras GTPase-activating protein 1 [K04352]
EGFR (101047461): epidermal growth factor receptor [K04361; EC 2.7.10.1]
GRB2 (101038666): growth factor receptor-bound protein 2 [K04364]
BRAF (101052142): serine/threonine-protein kinase B-raf isoform X2 [K04365; EC 2.7.11.1]
MAP2K1 (101040361): dual specificity mitogen-activated protein kinase kinase 1 [K04368; EC 2.7.12.2]
MAPK3 (101038546): mitogen-activated protein kinase 3 [K04371; EC 2.7.11.24]
MAPK1 (101043202): mitogen-activated protein kinase 1 [K04371; EC 2.7.11.24]
PPP2CA (101028752): serine/threonine-protein phosphatase 2A catalytic subunit alpha isoform [K04382; EC 3.1.3.16]
PPP2CB (101037428): serine/threonine-protein phosphatase 2A catalytic subunit beta isoform [K04382; EC 3.1.3.16]
RAC1 (101042808): ras-related C3 botulinum toxin substrate 1 [K04392]
TAB2 (101040230): TGF-beta-activated kinase 1 and MAP3K7-binding protein 2 [K04404]
MAP3K9 (101051154): mitogen-activated protein kinase kinase kinase 9 isoform X1 [K04417; EC 2.7.11.25]
MAP3K5 (101034123): mitogen-activated protein kinase kinase kinase 5 [K04426; EC 2.7.11.25]
MAP3K7 (101045636): mitogen-activated protein kinase kinase kinase 7 isoform X1 [K04427; EC 2.7.11.25]
MAP3K4 (101042401): mitogen-activated protein kinase kinase kinase 4 isoform X1 [K04428; EC 2.7.11.25]
MAP2K4 (101037589): dual specificity mitogen-activated protein kinase kinase 4 [K04430; EC 2.7.12.2]
MAP2K7 (101047840): dual specificity mitogen-activated protein kinase kinase 7 isoform X1 [K04431; EC 2.7.12.2]
MAP2K3 (101034633): dual specificity mitogen-activated protein kinase kinase 3 isoform X2 [K04432; EC 2.7.12.2]
MAPK9 (101027742): mitogen-activated protein kinase 9 isoform X4 [K04440; EC 2.7.11.24]
MAPK8 (101039160): mitogen-activated protein kinase 8 isoform X1 [K04440; EC 2.7.11.24]
MAPK10 (101048066): mitogen-activated protein kinase 10 isoform X1 [K04440; EC 2.7.11.24]
MAPK14 (101037444): mitogen-activated protein kinase 14 isoform X1 [K04441; EC 2.7.11.24]
MAPK12 (101040899): mitogen-activated protein kinase 12 isoform X1 [K04441; EC 2.7.11.24]
MAPK13 (101044137): mitogen-activated protein kinase 13 [K04441; EC 2.7.11.24]
MAPK11 (101052690): mitogen-activated protein kinase 11 [K04441; EC 2.7.11.24]
JUN (101043809): transcription factor AP-1 [K04448]
ATF2 (101035834): cyclic AMP-dependent transcription factor ATF-2 isoform X1 [K04450]
PPM1B (101030095): protein phosphatase 1B isoform X1 [K04461; EC 3.1.3.16]
TLE6 (101031935): transducin-like enhancer protein 6 [K04497]
TLE2 (101032256): transducin-like enhancer protein 2 isoform X1 [K04497]
TLE3 (101033160): transducin-like enhancer protein 3 isoform X1 [K04497]
101042123: transducin-like enhancer protein 4 isoform X1 [K04497]
101045643: transducin-like enhancer protein 2 [K04497]
TLE1 (101052955): transducin-like enhancer protein 1 isoform X6 [K04497]
SIAH1 (101027912): E3 ubiquitin-protein ligase SIAH1 [K04506; EC 2.3.2.27]
TBL1X (101028095): F-box-like/WD repeat-containing protein TBL1X isoform X1 [K04508]
TBL1XR1 (101033241): F-box-like/WD repeat-containing protein TBL1XR1 [K04508]
SOD2 (101040807): superoxide dismutase [Mn], mitochondrial [K04564; EC 1.15.1.1]
BMP4 (101038031): bone morphogenetic protein 4 [K04662]
ROS1 (101028878): proto-oncogene tyrosine-protein kinase ROS isoform X1 [K05088; EC 2.7.10.1]
SRC (101051959): proto-oncogene tyrosine-protein kinase Src isoform X1 [K05704; EC 2.7.10.2]
PFN2 (101032278): profilin-2 [K05759]
PFN1 (101033074): profilin-1 [K05759]
PFN4 (101037405): profilin-4 [K05759]
PFN3 (101051848): profilin-3 [K05759]
SHC1 (101038895): SHC-transforming protein 1 [K06279]
101047748: SHC-transforming protein 1 [K06279]
UBE2D3 (101032631): ubiquitin-conjugating enzyme E2 D [K06689; EC 2.3.2.23]
UBE2D2 (101034647): ubiquitin-conjugating enzyme E2 D [K06689; EC 2.3.2.23]
UBE2D1 (101041002): ubiquitin-conjugating enzyme E2 D [K06689; EC 2.3.2.23]
UBE2D4 (101051617): ubiquitin-conjugating enzyme E2 D [K06689; EC 2.3.2.23]
PTPN11 (101031381): tyrosine-protein phosphatase non-receptor type 11 [K07293; EC 3.1.3.48]
101033019: LOW QUALITY PROTEIN: tyrosine-protein phosphatase non-receptor type 11-like [K07293; EC 3.1.3.48]
TEC (101048878): tyrosine-protein kinase Tec isoform X1 [K07364; EC 2.7.10.2]
KRAS (101047035): GTPase KRas isoform X1 [K07827]
NR2E1 (101038684): nuclear receptor subfamily 2 group E member 1 [K08545]
CYLD (101034889): ubiquitin carboxyl-terminal hydrolase CYLD [K08601; EC 3.4.19.12]
TNIK (101053927): TRAF2 and NCK-interacting protein kinase isoform X2 [K08840; EC 2.7.11.1]
FRK (101036910): tyrosine-protein kinase FRK isoform X1 [K08892; EC 2.7.10.2]
MEF2A (101041298): myocyte-specific enhancer factor 2A isoform X4 [K09260]
TBX2 (101052038): T-box transcription factor TBX2 [K10176]
RASA3 (101052668): Ras GTPase-activating protein 3 [K12380]
DUOX1 (101043225): dual oxidase [K13411; EC 1.6.3.1, 1.11.1.-]
DUOX2 (101045049): dual oxidase [K13411; EC 1.6.3.1, 1.11.1.-]
BMPR1B (101046738): bone morphogenetic protein receptor type-1B [K13578; EC 2.7.11.30]
XPO1 (101045531): exportin-1 [K14290]
101035668: 14-3-3 protein theta [K16197]
YWHAQ (101042265): 14-3-3 protein theta [K16197]
YWHAB (101046355): 14-3-3 protein beta/alpha [K16197]
YWHAZ (101047958): 14-3-3 protein zeta/delta [K16197]
SPRY2 (101048122): protein sprouty homolog 2 [K17383]
CNKSR2 (101038090): connector enhancer of kinase suppressor of Ras 2 [K17536]
STRN4 (101032046): striatin-4 isoform X1 [K17608]
STRN3 (101032479): striatin-3 isoform X4 [K17608]
STRN (101040769): striatin [K17608]
KSR2 (101033699): kinase suppressor of Ras 2 [K18529; EC 2.7.11.1]
RREB1 (101038641): ras-responsive element-binding protein 1 isoform X1 [K20210]
PROX1 (101051401): prospero homeobox protein 1 isoform X1 [K20211]
DUSP10 (101040682): dual specificity protein phosphatase 10 [K20216; EC 3.1.3.16, 3.1.3.48]
IPO7 (101040922): importin-7 [K20223]
CIC (101052334): LOW QUALITY PROTEIN: protein capicua homolog [K20225]
DOK2 (101039739): docking protein 2 [K20234]
SAMD12 (101052805): sterile alpha motif domain-containing protein 10/12 [K28209]
SAMD10 (101053343): sterile alpha motif domain-containing protein 10/12 [K28209]

The pathway described above: MAPK signaling pathway - fly - Saimiri boliviensis boliviensis (Bolivian squirrel monkey)
KEGG pathway sbq04013
Class: Environmental Information Processing > Signal transduction
